A KEGG organism pathway
Organism: Malassezia sympodialis (Eukaryotes > Fungi > Basidiomycetes > Malasseziomycetes)
Genes are placed on KEGG's reference pathway by orthology. The organism may not use every step.

## Reactions
trans,trans-Farnesyl diphosphate => Presqualene diphosphate. 2 trans,trans-Farnesyl diphosphate <=> Diphosphate + Presqualene diphosphate (R00702, EC 2.5.1.21). Catalysed by farnesyl-diphosphate farnesyltransferase: MSY001_3104.
Presqualene diphosphate => Squalene. Presqualene diphosphate + NADPH + H+ <=> Diphosphate + Squalene + NADP+ (R02872, EC 2.5.1.21). Catalysed by farnesyl-diphosphate farnesyltransferase: MSY001_3104.
Squalene => (S)-2,3-Epoxysqualene. Squalene + Oxygen + [Reduced NADPH---hemoprotein reductase] <=> (S)-2,3-Epoxysqualene + [Oxidized NADPH---hemoprotein reductase] + H2O (R02874, EC 1.14.14.17). Catalysed by squalene monooxygenase: MSY001_0512.

This pathway is Sesquiterpenoid and triterpenoid biosynthesis - Malassezia sympodialis.
KEGG pathway msym00909
Class: Metabolism > Metabolism of terpenoids and polyketides
